GDP-L-fucose biosynthesis via de novo pathway in Kocuria tytonicola

Class: Nucleotide-sugar biosynthesis. Proteins placed by automatic annotation (unreviewed entries).

Sub-pathway: GDP-L-fucose from GDP-alpha-D-mannose
Step 2 of 2: GDP-L-fucose synthase (EC 1.1.1.271). Genes: fcl (EAE32_10070, A0A3L9M525)
  GDP-beta-L-fucose + NADP(+) = GDP-4-dehydro-alpha-D-rhamnose + NADPH + H(+) [RHEA:18885]
